Purine metabolism - Trichlorobacter ammonificans
KEGG pathway tamm00230
Organism: Trichlorobacter ammonificans (Prokaryotes > Bacteria > Thermodesulfobacteriota > Trichlorobacter)
Derived from the reference map by orthology, which does not show that the pathway is active here.
Class: Metabolism > Nucleotide metabolism

Guanine ribonucleotide biosynthesis, IMP => GDP,GTP (module M00050, complete in this genome):
Step 1: IMP => Xanthosine 5'-phosphate. IMP + NAD+ + H2O <=> Xanthosine 5'-phosphate + NADH + H+ (R01130, EC 1.1.1.205). Catalysed by IMP dehydrogenase: guaB (GEAMG1_1642).
Step 2: Xanthosine 5'-phosphate => GMP. ATP + Xanthosine 5'-phosphate + Ammonia <=> AMP + Diphosphate + GMP (R01230, EC 6.3.5.2). Catalysed by GMP synthase (glutamine-hydrolysing): guaA (GEAMG1_1641). Alternatively: ATP + Xanthosine 5'-phosphate + L-Glutamine + H2O <=> AMP + Diphosphate + GMP + L-Glutamate (R01231, EC 6.3.5.2). Catalysed by GMP synthase (glutamine-hydrolysing): guaA.
Step 3: GMP <=> GDP. ATP + GMP <=> ADP + GDP (R00332, EC 2.7.4.8). Catalysed by guanylate kinase: gmk (GEAMG1_1482).
Step 4: GDP <=> GTP. ATP + GDP <=> ADP + GTP (R00330, EC 2.7.4.6). Catalysed by nucleoside-diphosphate kinase: ndk (GEAMG1_0392).

De novo purine biosynthesis, PRPP + glutamine => IMP (module M00048, partly present):
Step 1: 5-Phospho-alpha-D-ribose 1-diphosphate + L-Glutamine => 5-Phosphoribosylamine. 5-Phosphoribosylamine + Diphosphate + L-Glutamate <=> L-Glutamine + 5-Phospho-alpha-D-ribose 1-diphosphate + H2O (R01072, EC 2.4.2.14). Catalysed by amidophosphoribosyltransferase: purF (GEAMG1_1279).
Step 2: 5-Phosphoribosylamine => 5'-Phosphoribosylglycinamide. ATP + 5-Phosphoribosylamine + Glycine <=> ADP + Orthophosphate + 5'-Phosphoribosylglycinamide (R04144, EC 6.3.4.13). Catalysed by phosphoribosylamine---glycine ligase: purD (GEAMG1_2194).
Step 3: 5'-Phosphoribosylglycinamide => 5'-Phosphoribosyl-N-formylglycinamide. 10-Formyltetrahydrofolate + 5'-Phosphoribosylglycinamide <=> Tetrahydrofolate + 5'-Phosphoribosyl-N-formylglycinamide (R04325, EC 2.1.2.2). Catalysed by phosphoribosylglycinamide formyltransferase 1: purN (GEAMG1_1229).
Step 4: 5'-Phosphoribosyl-N-formylglycinamide => 2-(Formamido)-N1-(5'-phosphoribosyl)acetamidine. ATP + 5'-Phosphoribosyl-N-formylglycinamide + L-Glutamine + H2O <=> ADP + Orthophosphate + 2-(Formamido)-N1-(5'-phosphoribosyl)acetamidine + L-Glutamate (R04463, EC 6.3.5.3). Catalysed by phosphoribosylformylglycinamidine synthase subunit PurQ / glutaminase: purQ (GEAMG1_1278); phosphoribosylformylglycinamidine synthase subunit PurSL: purL (GEAMG1_1276).
Step 5: 2-(Formamido)-N1-(5'-phosphoribosyl)acetamidine => Aminoimidazole ribotide. ATP + 2-(Formamido)-N1-(5'-phosphoribosyl)acetamidine <=> ADP + Orthophosphate + Aminoimidazole ribotide (R04208, EC 6.3.3.1). Catalysed by phosphoribosylformylglycinamidine cyclo-ligase: purM (GEAMG1_1230).
Step 6: Aminoimidazole ribotide => 5-Carboxyamino-1-(5-phospho-D-ribosyl)imidazole. Reaction R07404. No gene is listed for this step.
Step 7: 5-Carboxyamino-1-(5-phospho-D-ribosyl)imidazole <=> 1-(5-Phospho-D-ribosyl)-5-amino-4-imidazolecarboxylate (R07405, EC 5.4.99.18). Catalysed by 5-(carboxyamino)imidazole ribonucleotide mutase: purE (GEAMG1_1094).
Step 8: 1-(5-Phospho-D-ribosyl)-5-amino-4-imidazolecarboxylate <=> 1-(5'-Phosphoribosyl)-5-amino-4-(N-succinocarboxamide)-imidazole. ATP + 1-(5-Phospho-D-ribosyl)-5-amino-4-imidazolecarboxylate + L-Aspartate <=> ADP + Orthophosphate + 1-(5'-Phosphoribosyl)-5-amino-4-(N-succinocarboxamide)-imidazole (R04591, EC 6.3.2.6). Catalysed by phosphoribosylaminoimidazole-succinocarboxamide synthase: purC (GEAMG1_0242).
Step 9: 1-(5'-Phosphoribosyl)-5-amino-4-(N-succinocarboxamide)-imidazole <=> 1-(5'-Phosphoribosyl)-5-amino-4-imidazolecarboxamide. 1-(5'-Phosphoribosyl)-5-amino-4-(N-succinocarboxamide)-imidazole <=> Fumarate + 1-(5'-Phosphoribosyl)-5-amino-4-imidazolecarboxamide (R04559, EC 4.3.2.2). Catalysed by adenylosuccinate lyase: purB (GEAMG1_1272).
Step 10: 1-(5'-Phosphoribosyl)-5-amino-4-imidazolecarboxamide => 1-(5'-Phosphoribosyl)-5-formamido-4-imidazolecarboxamide. 10-Formyltetrahydrofolate + 1-(5'-Phosphoribosyl)-5-amino-4-imidazolecarboxamide <=> Tetrahydrofolate + 1-(5'-Phosphoribosyl)-5-formamido-4-imidazolecarboxamide (R04560, EC 2.1.2.3). Catalysed by phosphoribosylaminoimidazolecarboxamide formyltransferase / IMP cyclohydrolase: purH (GEAMG1_2193).
Step 11: 1-(5'-Phosphoribosyl)-5-formamido-4-imidazolecarboxamide <=> IMP. IMP + H2O <=> 1-(5'-Phosphoribosyl)-5-formamido-4-imidazolecarboxamide (R01127, EC 3.5.4.10). Catalysed by phosphoribosylaminoimidazolecarboxamide formyltransferase / IMP cyclohydrolase: purH.

Deoxyribonucleotide biosynthesis, ADP/GDP/CDP/UDP => dATP/dGTP/dCTP/dUTP (module M00053, partly present):
Step 1: ADP => dADP. dADP + Thioredoxin disulfide + H2O <=> Thioredoxin + ADP (R02017, EC 1.17.4.1). Catalysed by ribonucleoside-diphosphate reductase alpha chain: GEAMG1_1305.
Step 2: dADP <=> dATP. ATP + dADP <=> ADP + dATP (R01137, EC 2.7.4.6). Catalysed by nucleoside-diphosphate kinase: ndk.
Step 3: New starting compound: GDP => dGDP. dGDP + Thioredoxin disulfide + H2O <=> GDP + Thioredoxin (R02019, EC 1.17.4.1). Catalysed by ribonucleoside-diphosphate reductase alpha chain: GEAMG1_1305.
Step 4: dGDP <=> dGTP. ATP + dGDP <=> ADP + dGTP (R01857, EC 2.7.4.6). Catalysed by nucleoside-diphosphate kinase: ndk.
Step 5: New starting compound: CDP => dCDP. dCDP + Thioredoxin disulfide + H2O <=> Thioredoxin + CDP (R02024, EC 1.17.4.1). Catalysed by ribonucleoside-diphosphate reductase alpha chain: GEAMG1_1305.
Step 6: dCDP => dCTP. ATP + dCDP <=> ADP + dCTP (R02326, EC 2.7.4.6). Catalysed by nucleoside-diphosphate kinase: ndk.
Step 7: New starting compound: UDP => dUDP. dUDP + Thioredoxin disulfide + H2O <=> Thioredoxin + UDP (R02018, EC 1.17.4.1). Catalysed by ribonucleoside-diphosphate reductase alpha chain: GEAMG1_1305.
Step 8: dUDP => dUTP. ATP + dUDP <=> ADP + dUTP (R02331, EC 2.7.4.6). Catalysed by nucleoside-diphosphate kinase: ndk.

Adenine ribonucleotide degradation, AMP => Urate (module M00958, partly present):
Step 1: AMP => IMP. Reaction R00181. No gene is listed for this step.
Step 2: IMP => Inosine. IMP + H2O <=> Inosine + Orthophosphate (R01126, EC 3.1.3.5, 3.1.3.-). Catalysed by 5'/3'-nucleotidase: umpG (GEAMG1_0961); GMP/IMP 5'-nucleotidase: GEAMG1_1479.
Step 3: From the substrate of step 1: AMP => Adenosine. AMP + H2O <=> Adenosine + Orthophosphate (R00183, EC 3.1.3.5). Catalysed by 5'/3'-nucleotidase: umpG.
Step 4: Adenosine => Inosine. Adenosine + H2O <=> Inosine + Ammonia (R01560, EC 3.5.4.4). Catalysed by purine-nucleoside/S-methyl-5'-thioadenosine phosphorylase / adenosine deaminase: GEAMG1_2437.
Step 5: Inosine <=> Hypoxanthine. Inosine + Orthophosphate <=> Hypoxanthine + alpha-D-Ribose 1-phosphate (R01863, EC 2.4.2.1). Catalysed by purine-nucleoside/S-methyl-5'-thioadenosine phosphorylase / adenosine deaminase: GEAMG1_2437; purine/pyrimidine-nucleoside phosphorylase: ppnP (GEAMG1_1688).
Step 6: Hypoxanthine => Xanthine. Reaction R01768 or R01769. No gene is listed for this step.
Step 7: Xanthine => Urate. Reaction R02103 or R02107. No gene is listed for this step.

Adenine ribonucleotide biosynthesis, IMP => ADP,ATP (module M00049, partly present):
Step 1: IMP => N6-(1,2-Dicarboxyethyl)-AMP. GTP + IMP + L-Aspartate <=> GDP + Orthophosphate + N6-(1,2-Dicarboxyethyl)-AMP (R01135, EC 6.3.4.4). Catalysed by adenylosuccinate synthase: purA (GEAMG1_2786).
Step 2: N6-(1,2-Dicarboxyethyl)-AMP => AMP. N6-(1,2-Dicarboxyethyl)-AMP <=> Fumarate + AMP (R01083, EC 4.3.2.2). Catalysed by adenylosuccinate lyase: purB.
Step 3: AMP <=> ADP. Reaction R00127 or R00333. No gene is listed for this step.
Step 4: ADP <=> ATP. ATP + NDP <=> ADP + Nucleoside triphosphate (R00331, EC 2.7.4.6). Catalysed by nucleoside-diphosphate kinase: ndk.

Guanine ribonucleotide degradation, GMP => Urate (module M00959, partly present):
Step 1: GMP => Guanosine. GMP + H2O <=> Guanosine + Orthophosphate (R01227, EC 3.1.3.5, 3.1.3.-). Catalysed by 5'/3'-nucleotidase: umpG; GMP/IMP 5'-nucleotidase: GEAMG1_1479.
Step 2: Guanosine <=> Guanine. Guanosine + Orthophosphate <=> Guanine + alpha-D-Ribose 1-phosphate (R02147, EC 2.4.2.1). Catalysed by purine-nucleoside/S-methyl-5'-thioadenosine phosphorylase / adenosine deaminase: GEAMG1_2437; purine/pyrimidine-nucleoside phosphorylase: ppnP.
Step 3: Guanine => Xanthine. Reaction R01676. No gene is listed for this step.
Step 4: Xanthine => Urate. Reaction R02103 or R02107. No gene is listed for this step.

Further reactions:
- D-Ribose 5-phosphate => 5-Phospho-alpha-D-ribose 1-diphosphate. ATP + D-Ribose 5-phosphate <=> AMP + 5-Phospho-alpha-D-ribose 1-diphosphate (R01049, EC 2.7.6.1). Catalysed by ribose-phosphate pyrophosphokinase: prs (GEAMG1_1147).
- 1-(5'-Phosphoribosyl)-5-amino-4-imidazolecarboxamide <=> 5-Amino-4-imidazolecarboxyamide. 1-(5'-Phosphoribosyl)-5-amino-4-imidazolecarboxamide + Diphosphate <=> 5-Amino-4-imidazolecarboxyamide + 5-Phospho-alpha-D-ribose 1-diphosphate (R04378, EC 2.4.2.7). Catalysed by adenine phosphoribosyltransferase: apt (GEAMG1_0958).
- Hypoxanthine => IMP. IMP + Diphosphate <=> Hypoxanthine + 5-Phospho-alpha-D-ribose 1-diphosphate (R01132, EC 2.4.2.8). Catalysed by hypoxanthine phosphoribosyltransferase: GEAMG1_2019.
- dAMP <=> Deoxyadenosine. dAMP + H2O <=> Deoxyadenosine + Orthophosphate (R02088, EC 3.1.3.5, 3.1.3.89). Catalysed by 5'/3'-nucleotidase: umpG; 5'-deoxynucleotidase: GEAMG1_1026.
- AMP <=> Adenine. AMP + Diphosphate <=> Adenine + 5-Phospho-alpha-D-ribose 1-diphosphate (R00190, EC 2.4.2.7). Catalysed by adenine phosphoribosyltransferase: apt.
- Adenosine <=> Adenine. Adenosine + Orthophosphate <=> Adenine + alpha-D-Ribose 1-phosphate (R01561, EC 2.4.2.1). Catalysed by purine-nucleoside/S-methyl-5'-thioadenosine phosphorylase / adenosine deaminase: GEAMG1_2437; purine/pyrimidine-nucleoside phosphorylase: ppnP.
- Xanthine => Xanthosine 5'-phosphate. Xanthosine 5'-phosphate + Diphosphate <=> Xanthine + 5-Phospho-alpha-D-ribose 1-diphosphate (R02142, EC 2.4.2.8). Catalysed by hypoxanthine phosphoribosyltransferase: GEAMG1_2019.
- Xanthosine 5'-phosphate => Xanthosine. Xanthosine 5'-phosphate + H2O <=> Xanthosine + Orthophosphate (R02719, EC 3.1.3.5). Catalysed by 5'/3'-nucleotidase: umpG.
- Xanthosine <=> Xanthine. Xanthosine + Orthophosphate <=> Xanthine + alpha-D-Ribose 1-phosphate (R02297, EC 2.4.2.1). Catalysed by purine/pyrimidine-nucleoside phosphorylase: ppnP.
- ATP => AMP. ATP + H2O <=> AMP + Diphosphate (R00087, EC 3.6.1.9). Catalysed by nucleoside triphosphate diphosphatase: mazG (GEAMG1_0994).
- ATP => 3',5'-Cyclic AMP. ATP <=> 3',5'-Cyclic AMP + Diphosphate (R00089, EC 4.6.1.1). Catalysed by adenylate cyclase: GEAMG1_2802, GEAMG1_1790.
- Guanine => GMP. GMP + Diphosphate <=> Guanine + 5-Phospho-alpha-D-ribose 1-diphosphate (R01229, EC 2.4.2.8). Catalysed by hypoxanthine phosphoribosyltransferase: GEAMG1_2019.
- dGTP => dGMP. dGTP + H2O <=> dGMP + Diphosphate (R01855, EC 3.6.1.-). Catalysed by XTP/dITP diphosphohydrolase: GEAMG1_1370.
- dGMP <=> Deoxyguanosine. dGMP + H2O <=> Deoxyguanosine + Orthophosphate (R01968, EC 3.1.3.5, 3.1.3.89). Catalysed by 5'/3'-nucleotidase: umpG; 5'-deoxynucleotidase: GEAMG1_1026.
- dGMP <=> dGDP. ATP + dGMP <=> ADP + dGDP (R02090, EC 2.7.4.8). Catalysed by guanylate kinase: gmk.
- N6-Succino-2-amino-2'-deoxyadenylate => dZMP. N6-Succino-2-amino-2'-deoxyadenylate <=> dZMP + Fumarate (R12851, EC 4.3.2.2). Catalysed by adenylosuccinate lyase: purB.
- dZMP => dZDP. dZMP + ATP <=> dZDP + ADP (R12852, EC 2.7.4.8). Catalysed by guanylate kinase: gmk.
- dZDP => dZTP. dZDP + ATP <=> dZTP + ADP (R12853, EC 2.7.4.6). Catalysed by nucleoside-diphosphate kinase: ndk.
- dGTP => Deoxyguanosine. dGTP + H2O <=> Deoxyguanosine + Triphosphate (R01856, EC 3.1.5.1). Catalysed by dGTPase: GEAMG1_1020.
- GTP => GMP. GTP + H2O <=> GMP + Diphosphate (R00426, EC 3.6.1.9). Catalysed by nucleoside triphosphate diphosphatase: mazG.
- GTP => Guanosine 3'-diphosphate 5'-triphosphate. ATP + GTP <=> AMP + Guanosine 3'-diphosphate 5'-triphosphate (R00429, EC 2.7.6.5). Catalysed by GTP diphosphokinase / guanosine-3',5'-bis(diphosphate) 3'-diphosphatase: spoT (GEAMG1_1484).
- Guanosine 3'-diphosphate 5'-triphosphate <=> Guanosine 3',5'-bis(diphosphate). Guanosine 3'-diphosphate 5'-triphosphate + H2O <=> Guanosine 3',5'-bis(diphosphate) + Orthophosphate (R03409, EC 3.6.1.11, 3.6.1.40). Catalysed by exopolyphosphatase / guanosine-5'-triphosphate,3'-diphosphate pyrophosphatase: GEAMG1_1036, GEAMG1_1949.
- Guanosine 3',5'-bis(diphosphate) <=> GDP. Guanosine 3',5'-bis(diphosphate) + H2O <=> GDP + Diphosphate (R00336, EC 3.1.7.2). Catalysed by GTP diphosphokinase / guanosine-3',5'-bis(diphosphate) 3'-diphosphatase: spoT.
- GTP => 3',5'-Cyclic GMP. GTP <=> 3',5'-Cyclic GMP + Diphosphate (R00434, EC 4.6.1.1). Catalysed by adenylate cyclase: GEAMG1_2802, GEAMG1_1790.
- IDP <=> ITP. ATP + IDP <=> ADP + ITP (R00722, EC 2.7.4.6). Catalysed by nucleoside-diphosphate kinase: ndk.
- ITP => IMP. ITP + H2O <=> IMP + Diphosphate (R00720, EC 3.6.1.66). Catalysed by XTP/dITP diphosphohydrolase: GEAMG1_1370; nucleoside triphosphate diphosphatase: mazG.
- XTP => Xanthosine 5'-phosphate. XTP + H2O <=> Xanthosine 5'-phosphate + Diphosphate (R02720, EC 3.6.1.66). Catalysed by XTP/dITP diphosphohydrolase: GEAMG1_1370.
- dIDP <=> dITP. ATP + dIDP <=> ADP + dITP (R03530, EC 2.7.4.6). Catalysed by nucleoside-diphosphate kinase: ndk.
- dITP => 2'-Deoxyinosine 5'-phosphate. dITP + H2O <=> 2'-Deoxyinosine 5'-phosphate + Diphosphate (R03531, EC 3.6.1.66). Catalysed by XTP/dITP diphosphohydrolase: GEAMG1_1370.
- 2',3'-Cyclic AMP => 3'-AMP. 2',3'-Cyclic AMP + H2O <=> 3'-AMP (R03537, EC 3.1.4.16). Catalysed by 2',3'-cyclic-nucleotide 2'-phosphodiesterase: ymdB (GEAMG1_2856).
- 3'-AMP => Adenosine. 3'-AMP + H2O <=> Adenosine + Orthophosphate (R01562, EC 3.1.3.6). Catalysed by 5'/3'-nucleotidase: umpG.
- 2',3'-Cyclic GMP => Guanosine 3'-phosphate. 2',3'-Cyclic GMP + H2O <=> Guanosine 3'-phosphate (R05135, EC 3.1.4.16). Catalysed by 2',3'-cyclic-nucleotide 2'-phosphodiesterase: ymdB.
- Guanosine 3'-phosphate => Guanosine. Guanosine 3'-phosphate + H2O <=> Guanosine + Orthophosphate (R02148, EC 3.1.3.6). Catalysed by 5'/3'-nucleotidase: umpG.
- Sulfate => Adenylyl sulfate. ATP + Sulfate <=> Diphosphate + Adenylyl sulfate (R00529, EC 2.7.7.4). Catalysed by bifunctional enzyme CysN/CysC: cysN (GEAMG1_2566); sulfate adenylyltransferase subunit 2: cysD (GEAMG1_2565).
- Adenylyl sulfate => 3'-Phosphoadenylyl sulfate. ATP + Adenylyl sulfate <=> ADP + 3'-Phosphoadenylyl sulfate (R00509, EC 2.7.1.25). Catalysed by bifunctional enzyme CysN/CysC: cysN.

Modules complete in this genome:
- Guanine ribonucleotide biosynthesis, IMP => GDP,GTP (M00050)
- PRPP biosynthesis, ribose-5P => PRPP (M00005)
